Pyrroloquinoline quinone biosynthesis in Salinisphaera japonica YTM-1

Class: Cofactor biosynthesis. Proteins placed by automatic annotation (unreviewed entries).

Member: pyrroloquinoline-quinone synthase (EC 1.3.3.11). Genes: pqqC (SAJA_10275, A0A423PMX8)
  6-(2-amino-2-carboxyethyl)-7,8-dioxo-1,2,3,4,7,8-hexahydroquinoline-2,4-dicarboxylate + 3 O2 = pyrroloquinoline quinone + 2 H2O2 + 2 H2O + H(+) [RHEA:10692]
Member: PqqA peptide cyclase (EC 1.21.98.4). Genes: pqqE (SAJA_10265, A0A423PN58)
  [PQQ precursor protein] + S-adenosyl-L-methionine = E-Y cross-linked-[PQQ precursor protein] + 5'-deoxyadenosine + L-methionine + H(+) [RHEA:56836]
Other members. Genes: pqqB (SAJA_10280, A0A423PMY0), pqqD (SAJA_10270, A0A423PMZ6)
